UMP biosynthesis via de novo pathway in Hydrogenimonas thermophila

Class: Pyrimidine metabolism. Proteins placed by automatic annotation (unreviewed entries).

Sub-pathway: (S)-dihydroorotate from bicarbonate
Step 1 of 3: carbamoyl-phosphate synthase (glutamine-hydrolyzing) (EC 6.3.5.5); glutaminase (EC 3.5.1.2). Genes: carA (SAMN05216234_10269, A0A1I5L8H9)
  hydrogencarbonate + L-glutamine + 2 ATP + H2O = carbamoyl phosphate + L-glutamate + 2 ADP + phosphate + 2 H(+) [RHEA:18633]
  L-glutamine + H2O = L-glutamate + NH4(+) [RHEA:15889]
Step 1 of 3: carbamoyl-phosphate synthase (glutamine-hydrolyzing) (EC 6.3.5.5); carbamoyl-phosphate synthase (ammonia) (EC 6.3.4.16). Genes: carB (SAMN05216234_104113, A0A1I5M0R2)
  hydrogencarbonate + L-glutamine + 2 ATP + H2O = carbamoyl phosphate + L-glutamate + 2 ADP + phosphate + 2 H(+) [RHEA:18633]
  hydrogencarbonate + NH4(+) + 2 ATP = carbamoyl phosphate + 2 ADP + phosphate + 2 H(+) [RHEA:18029]
Step 2 of 3: aspartate carbamoyltransferase (EC 2.1.3.2). Genes: pyrB (SAMN05216234_11842, A0A1I5Q6E9)
  carbamoyl phosphate + L-aspartate = N-carbamoyl-L-aspartate + phosphate + H(+) [RHEA:20013]
Step 3 of 3: dihydroorotase (EC 3.5.2.3). Genes: pyrC (SAMN05216234_10442, A0A1I5LVR7)
  (S)-dihydroorotate + H2O = N-carbamoyl-L-aspartate + H(+) [RHEA:24296]

Sub-pathway: orotate from (S)-dihydroorotate (quinone route)
Step 1 of 1: dihydroorotate dehydrogenase (quinone) (EC 1.3.5.2). Genes: SAMN05216234_10768 (A0A1I5MXW3)
  (S)-dihydroorotate + a quinone = orotate + a quinol [RHEA:30187]

Sub-pathway: UMP from orotate
Step 1 of 2: orotate phosphoribosyltransferase (EC 2.4.2.10). Genes: pyrE (SAMN05216234_10321, A0A1I5LGS6)
  orotidine 5'-phosphate + diphosphate = orotate + 5-phospho-alpha-D-ribose 1-diphosphate [RHEA:10380]
Step 2 of 2: orotidine-5'-phosphate decarboxylase (EC 4.1.1.23). Genes: SAMN05216234_10495 (A0A1I5LZ31)
  orotidine 5'-phosphate + H(+) = UMP + CO2 [RHEA:11596]
